A KEGG organism pathway
Organism: Thermatribacter velox (Prokaryotes > Bacteria > Atribacterota > Thermatribacter)
Genes are placed on KEGG's reference pathway by orthology. The organism may not use every step.
Only part of this genome's gene assignments is listed here.

[Reactions]
- Enzyme N6-(dihydrolipoyl)lysine => Enzyme N6-(lipoyl)lysine. Enzyme N6-(dihydrolipoyl)lysine + NAD+ <=> Enzyme N6-(lipoyl)lysine + NADH + H+ (R07618, EC 1.8.1.4). Catalysed by dihydrolipoyl dehydrogenase: lpdA (QBE54_04920).

Name of this pathway: Lysine degradation - Thermatribacter velox
KEGG pathway tvx00310
Class: Metabolism > Amino acid metabolism
